EMBL GEMs Bacillus farraginis DSM 16013: Exchange and demand reactions
Organism: Bacillus farraginis DSM 16013
196 reactions.

Boundary reactions, extracellular space, both ways: D-Glucose; H2O; 2',3'-Cyclic AMP; 2',3'-Cyclic CMP; 2',3'-Cyclic GMP; 2',3'-Cyclic UMP; 2-Dehydro-D-gluconate; H+; 2 Hydroxymethyl phenol; 2-Phosphoglycolate; L-Leucine; 3'-AMP; 3'-cmp; 3'-GMP; 3-Methylbutanoic acid; L-alanine-D-glutamate-meso-2,6-diaminoheptanedioate; 3'-UMP; 4-Hydroxybenzaldehyde; 4-Hydroxybenzoate; L-Alanine; Chloride; Dextrin; L-Arabinose; L Arabinitol; 4-Aminobutanoate; Acetoacetate; Acetaldehyde; N-Acetyl-D-glucosamine; Acetate; Choline; N-Acetylneuraminate; Phosphate; Riboflavin; Adenosine; Ammonium; L-Malate; D-Alanyl-D-alanine; D-Alanine; L-Glutamine; Glycine; L-Serine; L-Threonine; L-Arginine; Allantoin; Cys-Gly; Maltose; Amylose (n=300 repeat units, alpha-1,4-glc); N-Acetyl-D-glucosamine(anhydrous)N-Acetylmuramic acid; D Arabinose; Fe3+; Arbutin; L-Lysine; Ornithine; L-Aspartate; L-Phenylalanine; Potassium; L-Proline; Beta-Alanine; Cellobiose; Methanol; Alpha Methyl D glucoside; Beta Methylglucoside; Butanol; Butyrate (n-C4:0); Benzyl alcohol; Benzoate; Calcium; 1,5-Diaminopentane; Catechol; Cellulose (n=6 repeating units); Choline sulfate; Citrate; Magnesium; Mn2+; Co2+; Zinc; Succinate; Formate; Oxalate; CO2; L-Carnitine; Cytosine; Cu2+; Cu+; O2; L-Glutamate; Cytidine; Decanoate (n-C10:0); Deoxycytidine; Dodecanoate (n-C12:0); 2-Dehydro-3-deoxy-D-gluconate; D-Lactate; Deoxyribose; D-Serine; D-Galacturonate; Octadecenoate (n-C18:1); Tetradecanoate (n-C14:0); Ethanolamine; Ethanol; H2; Fe2+; D-Fructose; Fructoselysine; Fumarate; Glycerophosphoglycerol; D-Galactose; D-Glucosamine; Reduced glutathione; D Gluconate; D-Glucarate; D-Glucuronate; Glycerol 3-phosphate; Glycine betaine; Glycogen (n=1500 repeat units) (glc alpha 1,4/6 glc); Glycerol; 4-Amino-4-deoxy-L-arabinose modified core oligosaccharide lipid A (G. metallireducens, variant 1); Guanosine; Oxidized glutathione; Hydrogen peroxide; Guanine; Hydrogen sulfide; Protoheme; Hexanesulfonate; L-Histidine; 4-Hydroxyphenylacetate; Hydroquinone; Hypoxanthine; Taurine; Indole 3 acetaldehyde; L-Isoleucine; Myo-Inositol; KDO(2)-lipid IV(A); Lactose; L-alanine-L-glutamate; L-Lactate; Maltoheptaose; D-Mannose; Two linked disacharide pentapeptide murein units (uncrosslinked, middle of chain); Two disacharide linked murein units, pentapeptide crosslinked tetrapeptide (A2pm->D-ala) (middle of chain); Two disacharide linked murein units, pentapeptide corsslinked tripeptide (A2pm->A2pm) (middle of chain); Three linked disacharide pentapeptide murein units (uncrosslinked, middle of chain); Three disacharide linked murein units (pentapeptide crosslinked tetrapeptide (A2pm->D-ala) tetrapeptide corsslinked tetrapeptide (A2pm->D-ala)) (middle of chain); Two disacharide linked murein units, tetrapeptide corsslinked tetrapeptide (A2pm->D-ala) (middle of chain); Three disacharide linked murein units (tetrapeptide crosslinked tetrapeptide (A2pm->D-ala) & tetrapeptide corsslinked tetrapeptide (A2pm->D-ala)) (middle of chain); Two linked disacharide pentapeptide and tetrapeptide murein units (uncrosslinked, middle of chain); Two linked disacharide tetrapeptide murein units (uncrosslinked, middle of chain); Two linked disacharide tetrapeptide and tripeptide murein units (uncrosslinked, middle of chain); Two linked disacharide pentapeptide and tripeptide murein units (uncrosslinked, middle of chain); Melibiose; L-Methionine.

Boundary reactions, extracellular space, both ways: L Methionine S oxide; L methionine R oxide; D-Mannitol; Molybdate; Undecaprenyl-diphospho-N-acetylmuramoyl-(N-acetylglucosamine)-L-ala-D-glu-meso-2,6-diaminopimeloyl-D-ala-D-ala; Undecaprenyl diphosphate; NMN; Nitrite; Nitrate; Nitric oxide; Uridine; Undecaprenyl diphosphate galactose-rhamnose-mannose-abequose-acetyl; Octanoate (n-C8:0); L Ornithine; Phenylacetic acid; Phthiocerol dimycocerosate A (Mtb); (R)-Pantothenate; Propionate (n-C3:0); Phenylpropanoate; L-Prolinylglycine; Putrescine; Pyruvate; Sulfate; Urate; L-Tryptophan; L-Tyrosine; L-Valine; Raffinose; Spermidine; D-Ribose; Salicin; Shikimate; Sucrose; Thiamin; Thymidine; Toluene; Trehalose; Thiosulfate; Undecaprenyl phosphate; Uracil; Xanthine; D-Xylose; L-Xylulose.

Boundary reactions, cytosol, leaves the system: Bis-molybdopterin guanine dinucleotide; 4-hydroxy-5-methyl-3(2H)-furanone; Oxamate.